Pathway: Valine, leucine and isoleucine biosynthesis - Pseudomonas hefeiensis
KEGG pathway phef00290
Organism: Pseudomonas hefeiensis (Prokaryotes > Bacteria > other Gammaproteobacteria > Pseudomonas)
The steps and any description are KEGG's general ones. This genome's genes are matched to them by orthology.
Class: Metabolism > Amino acid metabolism

Leucine biosynthesis, 2-oxoisovalerate => 2-oxoisocaproate (module M00432, complete in this genome)
Step 1: 3-Methyl-2-oxobutanoic acid + Acetyl-CoA => alpha-Isopropylmalate. alpha-Isopropylmalate + CoA <=> Acetyl-CoA + 3-Methyl-2-oxobutanoic acid + H2O (R01213, EC 2.3.3.13). Catalysed by 2-isopropylmalate synthase: leuA (PSH57_23550).
Step 2: alpha-Isopropylmalate <=> (2R,3S)-3-Isopropylmalate. alpha-Isopropylmalate <=> 2-Isopropylmaleate + H2O (R03968, EC 4.2.1.33). Catalysed by 3-isopropylmalate/(R)-2-methylmalate dehydratase large subunit: leuC (PSH57_19390); 3-isopropylmalate/(R)-2-methylmalate dehydratase small subunit: leuD (PSH57_19385). Then: (2R,3S)-3-Isopropylmalate <=> 2-Isopropylmaleate + H2O (R04001, EC 4.2.1.33). Catalysed by 3-isopropylmalate/(R)-2-methylmalate dehydratase large subunit: leuC; 3-isopropylmalate/(R)-2-methylmalate dehydratase small subunit: leuD.
Step 3: (2R,3S)-3-Isopropylmalate => 4-Methyl-2-oxopentanoate. (2R,3S)-3-Isopropylmalate + NAD+ <=> (2S)-2-Isopropyl-3-oxosuccinate + NADH + H+ (R04426, EC 1.1.1.85). Catalysed by 3-isopropylmalate dehydrogenase: leuB (PSH57_19375). Then: 4-Methyl-2-oxopentanoate + CO2 <=> (2S)-2-Isopropyl-3-oxosuccinate (R01652). Non-enzymatic.

Valine/isoleucine biosynthesis, pyruvate => valine / 2-oxobutanoate => isoleucine (module M00019, partly present)
Step 1: Pyruvate => (S)-2-Acetolactate. (S)-2-Acetolactate + CO2 <=> 2 Pyruvate (R00226, EC 2.2.1.6). Catalysed by acetolactate synthase I/II/III large subunit: PSH57_00980, PSH57_05630; acetolactate synthase I/III small subunit: ilvN (PSH57_24295).
Step 2: (S)-2-Acetolactate <=> 3-Hydroxy-3-methyl-2-oxobutanoic acid. Reaction R05071. No gene is listed for this step.
Step 3: 3-Hydroxy-3-methyl-2-oxobutanoic acid <=> (R)-2,3-Dihydroxy-3-methylbutanoate. Reaction R04440. No gene is listed for this step.
Step 4: (R)-2,3-Dihydroxy-3-methylbutanoate => 3-Methyl-2-oxobutanoic acid. (R)-2,3-Dihydroxy-3-methylbutanoate <=> 3-Methyl-2-oxobutanoic acid + H2O (R04441, EC 4.2.1.9). Catalysed by dihydroxy-acid dehydratase: PSH57_12215, ilvD (PSH57_27280).
Step 5: 3-Methyl-2-oxobutanoic acid => L-Valine. L-Valine + 2-Oxoglutarate <=> 3-Methyl-2-oxobutanoic acid + L-Glutamate (R01214, EC 2.6.1.42). Catalysed by branched-chain amino acid aminotransferase: PSH57_16650.
Step 6: New starting compound: 2-Oxobutanoate => (S)-2-Aceto-2-hydroxybutanoate. Pyruvate + 2-Oxobutanoate <=> (S)-2-Aceto-2-hydroxybutanoate + CO2 (R08648, EC 2.2.1.6). Catalysed by acetolactate synthase I/II/III large subunit: PSH57_00980, PSH57_05630; acetolactate synthase I/III small subunit: ilvN.
Step 7: (S)-2-Aceto-2-hydroxybutanoate <=> (R)-3-Hydroxy-3-methyl-2-oxopentanoate. Reaction R05069. No gene is listed for this step.
Step 8: (R)-3-Hydroxy-3-methyl-2-oxopentanoate <=> (R)-2,3-Dihydroxy-3-methylpentanoate. Reaction R05068. No gene is listed for this step.
Step 9: (R)-2,3-Dihydroxy-3-methylpentanoate => (S)-3-Methyl-2-oxopentanoic acid. (R)-2,3-Dihydroxy-3-methylpentanoate <=> (S)-3-Methyl-2-oxopentanoic acid + H2O (R05070, EC 4.2.1.9). Catalysed by dihydroxy-acid dehydratase: PSH57_12215, ilvD.
Step 10: (S)-3-Methyl-2-oxopentanoic acid => L-Isoleucine. L-Isoleucine + 2-Oxoglutarate <=> (S)-3-Methyl-2-oxopentanoic acid + L-Glutamate (R02199, EC 2.6.1.42). Catalysed by branched-chain amino acid aminotransferase: PSH57_16650.

Isoleucine biosynthesis, pyruvate => 2-oxobutanoate (module M00535, partly present)
Step 1: Pyruvate => (R)-2-Methylmalate. Reaction R07399. No gene is listed for this step.
Step 2: (R)-2-Methylmalate => 2-Methylmaleate. (R)-2-Methylmalate <=> 2-Methylmaleate + H2O (R03896, EC 4.2.1.35). Catalysed by 3-isopropylmalate/(R)-2-methylmalate dehydratase large subunit: leuC; 3-isopropylmalate/(R)-2-methylmalate dehydratase small subunit: leuD.
Step 3: 2-Methylmaleate => D-erythro-3-Methylmalate. 2-Methylmaleate + H2O <=> D-erythro-3-Methylmalate (R03898, EC 4.2.1.35). Catalysed by 3-isopropylmalate/(R)-2-methylmalate dehydratase large subunit: leuC; 3-isopropylmalate/(R)-2-methylmalate dehydratase small subunit: leuD.
Step 4: D-erythro-3-Methylmalate => 2-Oxobutanoate. 2-Oxobutanoate + CO2 + NADH + H+ <=> D-erythro-3-Methylmalate + NAD+ (R00994, EC 1.1.1.85). Catalysed by 3-isopropylmalate dehydrogenase: leuB.

Further reactions
  L-Threonine => 2-Oxobutanoate. L-Threonine <=> 2-Oxobutanoate + Ammonia (R00996, EC 4.3.1.19). Catalysed by threonine dehydratase: ilvA (PSH57_01360), eutB (PSH57_04880), PSH57_12080, ilvA (PSH57_14045).
  3-Methyl-2-oxobutanoic acid => L-Valine. L-Valine + H2O + NAD+ <=> 3-Methyl-2-oxobutanoic acid + Ammonia + NADH + H+ (R01434, EC 1.4.1.9). Catalysed by leucine dehydrogenase: PSH57_04720.
  (S)-3-Methyl-2-oxopentanoic acid => L-Isoleucine. L-Isoleucine + NAD+ + H2O <=> (S)-3-Methyl-2-oxopentanoic acid + Ammonia + NADH + H+ (R02196, EC 1.4.1.9). Catalysed by leucine dehydrogenase: PSH57_04720.
  L-Leucine <=> 4-Methyl-2-oxopentanoate. L-Leucine + H2O + NAD+ <=> 4-Methyl-2-oxopentanoate + Ammonia + NADH + H+ (R01088, EC 1.4.1.9). Catalysed by leucine dehydrogenase: PSH57_04720.
  L-Leucine <=> 4-Methyl-2-oxopentanoate. L-Leucine + 2-Oxoglutarate <=> 4-Methyl-2-oxopentanoate + L-Glutamate (R01090, EC 2.6.1.42). Catalysed by branched-chain amino acid aminotransferase: PSH57_16650.

Modules complete in this genome
  Leucine biosynthesis, 2-oxoisovalerate => 2-oxoisocaproate (M00432)
